# Thiamine metabolism - Mycolicibacter hiberniae
KEGG pathway mhib00730
Organism: Mycolicibacter hiberniae (Prokaryotes > Bacteria > Actinomycetota > Mycolicibacter)
Derived from the reference map by orthology, which does not show that the pathway is active here.
Class: Metabolism > Metabolism of cofactors and vitamins

Thiamine biosynthesis, prokaryotes, AIR (+ DXP/glycine) => TMP/TPP (module M00895, partly present):
1. Sulfur-carrier protein => Adenylyl-[sulfur-carrier protein]. Reaction R07459. No gene is listed for this step.
2. Adenylyl-[sulfur-carrier protein] => Thiocarboxy-[sulfur-carrier protein]. Reaction R07461. No gene is listed for this step.
3. New starting compound: Glycine => Iminoglycine. Glycine + Oxygen <=> Iminoglycine + Hydrogen peroxide (R07463, EC 1.4.3.19). Catalysed by glycine oxidase: thiO (MHIB_39140).
4. 1-Deoxy-D-xylulose 5-phosphate + Iminoglycine + Thiocarboxy-[sulfur-carrier protein] => 2-[(2R,5Z)-2-Carboxy-4-methylthiazol-5(2H)-ylidene]ethyl phosphate. 1-Deoxy-D-xylulose 5-phosphate + Iminoglycine + Thiocarboxy-[sulfur-carrier protein] <=> 2-[(2R,5Z)-2-Carboxy-4-methylthiazol-5(2H)-ylidene]ethyl phosphate + Sulfur-carrier protein + 2 H2O (R10247, EC 2.8.1.10). Catalysed by thiazole synthase: thiG (MHIB_39160).
5. 2-[(2R,5Z)-2-Carboxy-4-methylthiazol-5(2H)-ylidene]ethyl phosphate => 2-(2-Carboxy-4-methylthiazol-5-yl)ethyl phosphate. Reaction R09977. No gene is listed for this step.
6. New starting compound: Aminoimidazole ribotide => 4-Amino-2-methyl-5-(phosphooxymethyl)pyrimidine. Aminoimidazole ribotide + S-Adenosyl-L-methionine <=> 4-Amino-2-methyl-5-(phosphooxymethyl)pyrimidine + 5'-Deoxyadenosine + L-Methionine + Formate + CO (R03472, EC 4.1.99.17). Catalysed by phosphomethylpyrimidine synthase: thiC (MHIB_39250).
7. 4-Amino-2-methyl-5-(phosphooxymethyl)pyrimidine => 4-Amino-5-hydroxymethyl-2-methylpyrimidine diphosphate. ATP + 4-Amino-2-methyl-5-(phosphooxymethyl)pyrimidine <=> ADP + 4-Amino-5-hydroxymethyl-2-methylpyrimidine diphosphate (R04509, EC 2.7.4.7). Catalysed by hydroxymethylpyrimidine/phosphomethylpyrimidine kinase: thiD (MHIB_39240).
8. 4-Amino-5-hydroxymethyl-2-methylpyrimidine diphosphate + 2-(2-Carboxy-4-methylthiazol-5-yl)ethyl phosphate => Thiamin monophosphate. 4-Amino-5-hydroxymethyl-2-methylpyrimidine diphosphate + 2-(2-Carboxy-4-methylthiazol-5-yl)ethyl phosphate <=> Thiamin monophosphate + Diphosphate + CO2 (R10712, EC 2.5.1.3). Catalysed by thiamine-phosphate pyrophosphorylase: thiE (MHIB_39130).
9. Thiamin monophosphate => Thiamin diphosphate. ATP + Thiamin monophosphate <=> ADP + Thiamin diphosphate (R00617, EC 2.7.4.16). Catalysed by thiamine-monophosphate kinase: thiL (MHIB_21140).

Thiamine salvage pathway, HMP/HET => TMP (module M00899, partly present):
1. 5-(2-Hydroxyethyl)-4-methylthiazole => 4-Methyl-5-(2-phosphooxyethyl)thiazole. Reaction R04448. No gene is listed for this step.
2. New starting compound: 4-Amino-5-hydroxymethyl-2-methylpyrimidine => 4-Amino-2-methyl-5-(phosphooxymethyl)pyrimidine. ATP + 4-Amino-5-hydroxymethyl-2-methylpyrimidine <=> ADP + 4-Amino-2-methyl-5-(phosphooxymethyl)pyrimidine (R03471, EC 2.7.1.49). Catalysed by hydroxymethylpyrimidine/phosphomethylpyrimidine kinase: thiD.
3. 4-Amino-2-methyl-5-(phosphooxymethyl)pyrimidine => 4-Amino-5-hydroxymethyl-2-methylpyrimidine diphosphate. Reaction R04509 (thiD), as in step 7 of module M00895.
4. 4-Amino-5-hydroxymethyl-2-methylpyrimidine diphosphate + 4-Methyl-5-(2-phosphooxyethyl)thiazole => Thiamin monophosphate. 4-Amino-5-hydroxymethyl-2-methylpyrimidine diphosphate + 4-Methyl-5-(2-phosphooxyethyl)thiazole <=> Diphosphate + Thiamin monophosphate (R03223, EC 2.5.1.3). Catalysed by thiamine-phosphate pyrophosphorylase: thiE.

Further reactions:
  Thiamin monophosphate => Thiamine. Thiamin monophosphate + H2O <=> Thiamine + Orthophosphate (R02135, EC 3.1.3.100). Catalysed by ribosome biogenesis GTPase / thiamine phosphate phosphatase: MHIB_23720.
  Thiamin diphosphate => Thiamin monophosphate. Thiamin diphosphate + H2O <=> Thiamin monophosphate + Orthophosphate (R00615, EC 3.6.1.-). Catalysed by ribosome biogenesis GTPase / thiamine phosphate phosphatase: MHIB_23720.
  Thiamin diphosphate => Thiamin triphosphate. Thiamin diphosphate + ADP <=> Thiamin triphosphate + AMP (R11319, EC 2.7.4.3). Catalysed by adenylate kinase: adk (MHIB_27410).
  Thiamine => 4-Amino-5-hydroxymethyl-2-methylpyrimidine + 5-(2-Hydroxyethyl)-4-methylthiazole. Thiamine + H2O <=> 4-Amino-5-hydroxymethyl-2-methylpyrimidine + 5-(2-Hydroxyethyl)-4-methylthiazole + H+ (R02133, EC 3.5.99.2). Catalysed by thiaminase (transcriptional activator TenA): MHIB_21620.
  4-Amino-5-aminomethyl-2-methylpyrimidine => 4-Amino-5-hydroxymethyl-2-methylpyrimidine. 4-Amino-5-aminomethyl-2-methylpyrimidine + H2O <=> 4-Amino-5-hydroxymethyl-2-methylpyrimidine + Ammonia (R09993, EC 3.5.99.2). Catalysed by thiaminase (transcriptional activator TenA): MHIB_21620.
  D-Glyceraldehyde 3-phosphate + Pyruvate => 1-Deoxy-D-xylulose 5-phosphate. Pyruvate + D-Glyceraldehyde 3-phosphate <=> 1-Deoxy-D-xylulose 5-phosphate + CO2 (R05636, EC 2.2.1.7). Catalysed by 1-deoxy-D-xylulose-5-phosphate synthase: dxs (MHIB_18780).
  [Enzyme]-cysteine + L-Cysteine => [Enzyme]-S-sulfanylcysteine. [Enzyme]-cysteine + L-Cysteine <=> [Enzyme]-S-sulfanylcysteine + L-Alanine (R07460, EC 2.8.1.7). Catalysed by cysteine desulfurase: MHIB_21790.
